# Homologous recombination - Pseudoxanthomonas suwonensis 11-1
KEGG pathway psu03440
Organism: Pseudoxanthomonas suwonensis 11-1 (Prokaryotes > Bacteria > other Gammaproteobacteria > Pseudoxanthomonas)
Projected from a reference pathway through KEGG orthologs, so not all of it need apply to this organism.
Class: Genetic Information Processing > Replication and repair

## Genes
Psesu_1762: single-stranded-DNA-specific exonuclease RecJ [K07462; EC 3.1.-.-]
Psesu_0815: single-strand binding protein [K03111]
Psesu_1129: hypothetical protein [K03111]
Psesu_0003: DNA replication and repair protein RecF [K03629]
Psesu_1985: DNA repair protein RecO [K03584]
Psesu_2015: recombination protein RecR [K06187]
Psesu_1020: recA protein [K03553]
Psesu_2805: DNA polymerase I [K02335; EC 2.7.7.7]
Psesu_0591: Holliday junction DNA helicase RuvA [K03550]
Psesu_0593: Holliday junction DNA helicase RuvB [K03551; EC 5.6.2.4]
Psesu_0590: crossover junction endodeoxyribonuclease RuvC [K01159; EC 3.1.21.10]
Psesu_0693: ATP-dependent DNA helicase RecG [K03655; EC 5.6.2.4]
Psesu_3050: exodeoxyribonuclease V, beta subunit [K03582; EC 3.1.11.5]
Psesu_3051: exodeoxyribonuclease V, gamma subunit [K03583; EC 3.1.11.5]
Psesu_3049: exodeoxyribonuclease V, alpha subunit [K03581; EC 3.1.11.5]
Psesu_2214: DNA polymerase III, alpha subunit [K02337; EC 2.7.7.7]
Psesu_0002: DNA polymerase III, beta subunit [K02338; EC 2.7.7.7]
Psesu_2017: DNA polymerase III, subunits gamma and tau [K02343; EC 2.7.7.7]
Psesu_2235: DNA polymerase III, delta subunit [K02340; EC 2.7.7.7]
Psesu_1997: DNA-directed DNA polymerase [K02341; EC 2.7.7.7]
Psesu_2035: DNA polymerase III, epsilon subunit [K02342; EC 2.7.7.7]
Psesu_2428: DNA polymerase III chi subunit HolC [K02339; EC 2.7.7.7]
Psesu_2763: primosomal protein N' [K04066; EC 5.6.2.4]
